# Ribosome - Terrisporobacter mayombei
KEGG pathway tmy03010
Organism: Terrisporobacter mayombei (Prokaryotes > Bacteria > Clostridia > Terrisporobacter)
The steps and any description are KEGG's general ones. This genome's genes are matched to them by orthology.
Class: Genetic Information Processing > Translation

## Genes
  TEMA_24190: 16S ribosomal RNA [K01977]
  TEMA_26920: 16S ribosomal RNA [K01977]
  TEMA_28000: 16S ribosomal RNA [K01977]
  TEMA_28220: 16S ribosomal RNA [K01977]
  TEMA_28290: 16S ribosomal RNA [K01977]
  TEMA_29460: 16S ribosomal RNA [K01977]
  TEMA_29580: 16S ribosomal RNA [K01977]
  TEMA_29700: 16S ribosomal RNA [K01977]
  TEMA_31020: 16S ribosomal RNA [K01977]
  TEMA_31090: 16S ribosomal RNA [K01977]
  TEMA_31120: 16S ribosomal RNA [K01977]
  TEMA_39010: 16S ribosomal RNA [K01977]
  TEMA_24170: 23S ribosomal RNA [K01980]
  TEMA_26910: 23S ribosomal RNA [K01980]
  TEMA_27980: 23S ribosomal RNA [K01980]
  TEMA_28200: 23S ribosomal RNA [K01980]
  TEMA_28270: 23S ribosomal RNA [K01980]
  TEMA_29480: 23S ribosomal RNA [K01980]
  TEMA_29590: 23S ribosomal RNA [K01980]
  TEMA_29710: 23S ribosomal RNA [K01980]
  TEMA_31030: 23S ribosomal RNA [K01980]
  TEMA_31100: 23S ribosomal RNA [K01980]
  TEMA_31130: 23S ribosomal RNA [K01980]
  TEMA_39030: 23S ribosomal RNA [K01980]
  TEMA_24160: 5S ribosomal RNA [K01985]
  TEMA_26900: 5S ribosomal RNA [K01985]
  TEMA_27970: 5S ribosomal RNA [K01985]
  TEMA_28190: 5S ribosomal RNA [K01985]
  TEMA_28260: 5S ribosomal RNA [K01985]
  TEMA_29430: 5S ribosomal RNA [K01985]
  TEMA_29490: 5S ribosomal RNA [K01985]
  TEMA_29600: 5S ribosomal RNA [K01985]
  TEMA_29720: 5S ribosomal RNA [K01985]
  TEMA_31040: 5S ribosomal RNA [K01985]
  TEMA_31110: 5S ribosomal RNA [K01985]
  TEMA_31140: 5S ribosomal RNA [K01985]
  ypfD (TEMA_37720): 30S ribosomal protein S1 [K02945]
  rpsB (TEMA_02340): 30S ribosomal protein S2 [K02967]
  rpsC (TEMA_30610): 30S ribosomal protein S3 [K02982]
  rpsD_1 (TEMA_30820): 30S ribosomal protein S4 [K02986]
  rpsD_2 (TEMA_38390): 30S ribosomal protein S4 [K02986]
  rpsE (TEMA_30720): 30S ribosomal protein S5 [K02988]
  rpsF (TEMA_29170): 30S ribosomal protein S6 [K02990]
  rpsG (TEMA_30510): 30S ribosomal protein S7 [K02992]
  rpsH (TEMA_30690): 30S ribosomal protein S8 [K02994]
  rpsI (TEMA_30900): 30S ribosomal protein S9 [K02996]
  rpsJ (TEMA_30540): 30S ribosomal protein S10 [K02946]
  rpsK (TEMA_30810): 30S ribosomal protein S11 [K02948]
  rpsL (TEMA_30500): 30S ribosomal protein S12 [K02950]
  rpsM (TEMA_30800): 30S ribosomal protein S13 [K02952]
  rpsZ (TEMA_30680): 30S ribosomal protein S14 type Z [K02954]
  rpsO (TEMA_17520): 30S ribosomal protein S15 [K02956]
  rpsP (TEMA_18390): 30S ribosomal protein S16 [K02959]
  rpsQ (TEMA_30640): 30S ribosomal protein S17 [K02961]
  rpsR (TEMA_29150): 30S ribosomal protein S18 [K02963]
  rpsS (TEMA_30590): 30S ribosomal protein S19 [K02965]
  rpsT (TEMA_21970): 30S ribosomal protein S20 [K02968]
  rpsU (TEMA_21800): 30S ribosomal protein S21 [K02970]
  rplA (TEMA_30440): 50S ribosomal protein L1 [K02863]
  rplB (TEMA_30580): 50S ribosomal protein L2 [K02886]
  rplC (TEMA_30550): 50S ribosomal protein L3 [K02906]
  rplD (TEMA_30560): 50S ribosomal protein L4 [K02926]
  rplE (TEMA_30670): 50S ribosomal protein L5 [K02931]
  rplF (TEMA_30700): 50S ribosomal protein L6 [K02933]
  rplI (TEMA_29110): 50S ribosomal protein L9 [K02939]
  rplJ (TEMA_30460): 50S ribosomal protein L10 [K02864]
  rplK (TEMA_30430): 50S ribosomal protein L11 [K02867]
  rplL (TEMA_30470): 50S ribosomal protein L7/L12 [K02935]
  rplM (TEMA_30890): 50S ribosomal protein L13 [K02871]
  rplN (TEMA_30650): 50S ribosomal protein L14 [K02874]
  rplO (TEMA_30740): 50S ribosomal protein L15 [K02876]
  rplP (TEMA_30620): 50S ribosomal protein L16 [K02878]
  rplQ (TEMA_30840): 50S ribosomal protein L17 [K02879]
  rplR (TEMA_30710): 50S ribosomal protein L18 [K02881]
  rplS (TEMA_18350): 50S ribosomal protein L19 [K02884]
  rplT (TEMA_26340): 50S ribosomal protein L20 [K02887]
  rplU (TEMA_22360): 50S ribosomal protein L21 [K02888]
  rplV (TEMA_30600): 50S ribosomal protein L22 [K02890]
  rplW (TEMA_30570): 50S ribosomal protein L23 [K02892]
  rplX (TEMA_30660): 50S ribosomal protein L24 [K02895]
  TEMA_04420: hypothetical protein [K02897]
  rpmA (TEMA_22340): 50S ribosomal protein L27 [K02899]
  rpmB (TEMA_19090): 50S ribosomal protein L28 [K02902]
  rpmC (TEMA_30630): 50S ribosomal protein L29 [K02904]
  rpmD (TEMA_30730): 50S ribosomal protein L30 [K02907]
  rpmE (TEMA_31830): 50S ribosomal protein L31 [K02909]
  rpmF (TEMA_18980): 50S ribosomal protein L32 [K02911]
  rpmG2 (TEMA_30400): 50S ribosomal protein L33 2 [K02913]
  rpmH (TEMA_29310): 50S ribosomal protein L34 [K02914]
  rpmI (TEMA_26350): 50S ribosomal protein L35 [K02916]
  rpmJ (TEMA_30790): 50S ribosomal protein L36 [K02919]
